Chorismate biosynthesis in Seonamhaeicola marinus

Class: Metabolic intermediate biosynthesis. Proteins placed by automatic annotation (unreviewed entries).

Sub-pathway: chorismate from D-erythrose 4-phosphate and phosphoenolpyruvate
Step 3 of 7: 3-dehydroquinate dehydratase (EC 4.2.1.10). Genes: aroQ (FUA24_19165, A0A5D0HJX3)
  3-dehydroquinate = 3-dehydroshikimate + H2O [RHEA:21096]
Step 5 of 7: shikimate kinase (EC 2.7.1.71). Genes: aroK (FUA24_03290, A0A5D0IZ12)
  shikimate + ATP = 3-phosphoshikimate + ADP + H(+) [RHEA:13121]
Step 6 of 7: 3-phosphoshikimate 1-carboxyvinyltransferase (EC 2.5.1.19). Genes: aroA (FUA24_21410, A0A5D0HEW0)
  3-phosphoshikimate + phosphoenolpyruvate = 5-O-(1-carboxyvinyl)-3-phosphoshikimate + phosphate [RHEA:21256]
Step 7 of 7: chorismate synthase (EC 4.2.3.5). Genes: aroC (FUA24_09935, A0A5D0IA73)
  5-O-(1-carboxyvinyl)-3-phosphoshikimate = chorismate + phosphate [RHEA:21020]

Not placed at a step:
Other members. Genes: aroC (FUA24_07760, A0A5D0IDY9)
